# Folate biosynthesis - Janthinobacterium sp. HH102
KEGG pathway jah00790
Organism: Janthinobacterium sp. HH102 (Prokaryotes > Bacteria > Betaproteobacteria > Janthinobacterium)
The steps and any description are KEGG's general ones. This genome's genes are matched to them by orthology.
Class: Metabolism > Metabolism of cofactors and vitamins

## Tetrahydrofolate biosynthesis, GTP => THF (module M00126, complete in this genome)
1) GTP => Formamidopyrimidine nucleoside triphosphate. GTP + H2O <=> Formamidopyrimidine nucleoside triphosphate (R00428, EC 3.5.4.16). Catalysed by GTP cyclohydrolase IA: folE (JAB4_000320); GTP cyclohydrolase IB: JAB4_034650.
2) Formamidopyrimidine nucleoside triphosphate => 2,5-Diaminopyrimidine nucleoside triphosphate. Formamidopyrimidine nucleoside triphosphate + H2O <=> 2,5-Diaminopyrimidine nucleoside triphosphate + Formate (R05046, EC 3.5.4.16). Catalysed by GTP cyclohydrolase IA: folE; GTP cyclohydrolase IB: JAB4_034650.
3) 2,5-Diaminopyrimidine nucleoside triphosphate <=> 2,5-Diamino-6-(5'-triphosphoryl-3',4'-trihydroxy-2'-oxopentyl)-amino-4-oxopyrimidine (R05048, EC 3.5.4.16). Catalysed by GTP cyclohydrolase IA: folE; GTP cyclohydrolase IB: JAB4_034650.
4) 2,5-Diamino-6-(5'-triphosphoryl-3',4'-trihydroxy-2'-oxopentyl)-amino-4-oxopyrimidine => 7,8-Dihydroneopterin 3'-triphosphate. 7,8-Dihydroneopterin 3'-triphosphate + H2O <=> 2,5-Diamino-6-(5'-triphosphoryl-3',4'-trihydroxy-2'-oxopentyl)-amino-4-oxopyrimidine (R04639, EC 3.5.4.16). Catalysed by GTP cyclohydrolase IA: folE; GTP cyclohydrolase IB: JAB4_034650.
5) 7,8-Dihydroneopterin 3'-triphosphate => Dihydroneopterin phosphate. 7,8-Dihydroneopterin 3'-triphosphate + H2O <=> Dihydroneopterin phosphate + Diphosphate (R04638, EC 3.6.1.67). Catalysed by dihydroneopterin triphosphate diphosphatase: nudB (JAB4_007880).
6) Dihydroneopterin phosphate => 7,8-Dihydroneopterin. Reaction R04621. No gene is listed for this step.
- Alternative to steps 5-6: 7,8-Dihydroneopterin 3'-triphosphate => 7,8-Dihydroneopterin. 7,8-Dihydroneopterin 3'-triphosphate + 3 H2O <=> 7,8-Dihydroneopterin + 3 Orthophosphate (R04620, EC 3.1.3.1). Catalysed by alkaline phosphatase: phoA_1 (JAB4_010320), phoA_2 (JAB4_010330); alkaline phosphatase D: JAB4_049520, phoD (JAB4_056120).
7) 7,8-Dihydroneopterin => 6-(Hydroxymethyl)-7,8-dihydropterin. 7,8-Dihydroneopterin <=> Glycolaldehyde + 6-(Hydroxymethyl)-7,8-dihydropterin (R03504, EC 4.1.2.25). Catalysed by 7,8-dihydroneopterin aldolase/epimerase/oxygenase: JAB4_006170.
8) 6-(Hydroxymethyl)-7,8-dihydropterin => 6-Hydroxymethyl-7,8-dihydropterin diphosphate. ATP + 6-(Hydroxymethyl)-7,8-dihydropterin <=> AMP + 6-Hydroxymethyl-7,8-dihydropterin diphosphate (R03503, EC 2.7.6.3). Catalysed by 2-amino-4-hydroxy-6-hydroxymethyldihydropteridine diphosphokinase: folK (JAB4_054240).
9) From the product of step 7: 6-(Hydroxymethyl)-7,8-dihydropterin => Dihydropteroate. 6-(Hydroxymethyl)-7,8-dihydropterin + 4-Aminobenzoate <=> Dihydropteroate + H2O (R03066, EC 2.5.1.15). Catalysed by dihydropteroate synthase: folP (JAB4_025710).
10) From the product of step 8: 6-Hydroxymethyl-7,8-dihydropterin diphosphate => Dihydropteroate. 6-Hydroxymethyl-7,8-dihydropterin diphosphate + 4-Aminobenzoate <=> Diphosphate + Dihydropteroate (R03067, EC 2.5.1.15). Catalysed by dihydropteroate synthase: folP.
11) Dihydropteroate => Dihydrofolate. ATP + Dihydropteroate + L-Glutamate <=> ADP + Orthophosphate + Dihydrofolate (R02237, EC 6.3.2.12, 6.3.2.17). Catalysed by dihydrofolate synthase / folylpolyglutamate synthase: folC (JAB4_044550).
12) Dihydrofolate <=> Tetrahydrofolate. Tetrahydrofolate + NAD+ <=> Dihydrofolate + NADH + H+ (R00936, EC 1.5.1.3). Catalysed by dihydrofolate reductase: dhfrIII (JAB4_035480). Alternatively: Tetrahydrofolate + NADP+ <=> Dihydrofolate + NADPH + H+ (R00939, EC 1.5.1.3). Catalysed by dihydrofolate reductase: dhfrIII.

## PreQ1 biosynthesis, GTP => 7-Aminomethyl-7-deazaguanine (module M00988, complete in this genome)
1) GTP => Formamidopyrimidine nucleoside triphosphate. Reaction R00428 (folE, JAB4_034650), as in step 1 of module M00126.
2) Formamidopyrimidine nucleoside triphosphate => 2,5-Diaminopyrimidine nucleoside triphosphate. Reaction R05046 (folE, JAB4_034650), as in step 2 of module M00126.
3) 2,5-Diaminopyrimidine nucleoside triphosphate => 2,5-Diamino-6-(5'-triphosphoryl-3',4'-trihydroxy-2'-oxopentyl)-amino-4-oxopyrimidine. Reaction R05048 (folE, JAB4_034650), as in step 3 of module M00126.
4) 2,5-Diamino-6-(5'-triphosphoryl-3',4'-trihydroxy-2'-oxopentyl)-amino-4-oxopyrimidine => 7,8-Dihydroneopterin 3'-triphosphate. Reaction R04639 (folE, JAB4_034650), as in step 4 of module M00126.
5) 7,8-Dihydroneopterin 3'-triphosphate => 6-Carboxy-5,6,7,8-tetrahydropterin. 7,8-Dihydroneopterin 3'-triphosphate + H2O <=> 6-Carboxy-5,6,7,8-tetrahydropterin + Acetaldehyde + Triphosphate (R09959, EC 4.1.2.50). Catalysed by 6-pyruvoyltetrahydropterin/6-carboxytetrahydropterin synthase: JAB4_033340.
6) 6-Carboxy-5,6,7,8-tetrahydropterin => 7-Carboxy-7-carbaguanine. 6-Carboxy-5,6,7,8-tetrahydropterin <=> 7-Carboxy-7-carbaguanine + Ammonia (R10002, EC 4.3.99.3). Catalysed by 7-carboxy-7-deazaguanine synthase: queE (JAB4_033350).
7) 7-Carboxy-7-carbaguanine => 7-Cyano-7-carbaguanine. 2 ATP + Ammonia + 7-Carboxy-7-carbaguanine <=> 2 AMP + 2 Diphosphate + 7-Cyano-7-carbaguanine (R09978, EC 6.3.4.20). Catalysed by 7-cyano-7-deazaguanine synthase: queC (JAB4_008550).
8) 7-Cyano-7-carbaguanine => 7-Aminomethyl-7-carbaguanine. 7-Aminomethyl-7-carbaguanine + 2 NADP+ <=> 7-Cyano-7-carbaguanine + 2 NADPH + 2 H+ (R07605, EC 1.7.1.13). Catalysed by 7-cyano-7-deazaguanine reductase: queF (JAB4_007720).

## Molybdenum cofactor biosynthesis, GTP => molybdenum cofactor (module M00880, complete in this genome)
1) GTP => (8S)-3',8-Cyclo-7,8-dihydroguanosine 5'-triphosphate. GTP + S-Adenosyl-L-methionine + Reduced acceptor <=> (8S)-3',8-Cyclo-7,8-dihydroguanosine 5'-triphosphate + 5'-Deoxyadenosine + L-Methionine + Acceptor (R09394, EC 4.1.99.22). Catalysed by GTP 3',8-cyclase: moaA_1 (JAB4_019830), moaA_2 (JAB4_029260), moaA_3 (JAB4_047040).
2) (8S)-3',8-Cyclo-7,8-dihydroguanosine 5'-triphosphate => Precursor Z. (8S)-3',8-Cyclo-7,8-dihydroguanosine 5'-triphosphate + H2O <=> Precursor Z + Diphosphate (R11372, EC 4.6.1.17). Catalysed by cyclic pyranopterin monophosphate synthase: moaC (JAB4_054010).
3) Precursor Z => Molybdopterin. Precursor Z + 2 Thiocarboxy-[sulfur-carrier protein] <=> Molybdopterin + 2 Sulfur-carrier protein (R09395, EC 2.8.1.12). Catalysed by molybdopterin synthase catalytic subunit: moaE (JAB4_022930).
4) Molybdopterin => Adenylated molybdopterin. ATP + Molybdopterin <=> Diphosphate + Adenylated molybdopterin (R09726, EC 2.7.7.75). Catalysed by molybdopterin adenylyltransferase: mog (JAB4_052990).
5) Adenylated molybdopterin => Molybdoenzyme molybdenum cofactor. Adenylated molybdopterin + Molybdate <=> Molybdoenzyme molybdenum cofactor + AMP + H2O (R09735, EC 2.10.1.1). Catalysed by molybdopterin molybdotransferase: moeA (JAB4_030070), mobA (JAB4_047050).

## Further reactions
- GTP => 2,5-Diamino-6-(5-phospho-D-ribosylamino)pyrimidin-4(3H)-one. GTP + 4 H2O <=> Formate + 2,5-Diamino-6-(5-phospho-D-ribosylamino)pyrimidin-4(3H)-one + 2 Orthophosphate (R00425, EC 3.5.4.25). Catalysed by GTP cyclohydrolase II: ribA (JAB4_041890); 3,4-dihydroxy 2-butanone 4-phosphate synthase / GTP cyclohydrolase II: ribBA (JAB4_019420).
- 7,8-Dihydroneopterin 3'-triphosphate => 6-Pyruvoyltetrahydropterin. 7,8-Dihydroneopterin 3'-triphosphate <=> 6-Pyruvoyltetrahydropterin + Triphosphate (R04286, EC 4.2.3.12). Catalysed by 6-pyruvoyltetrahydropterin/6-carboxytetrahydropterin synthase: JAB4_033340.
- 7,8-Dihydroneopterin => 7,8-Dihydroxanthopterin. 7,8-Dihydroneopterin + Oxygen <=> 7,8-Dihydroxanthopterin + Formate + Glycolaldehyde (R11037, EC 1.13.11.81). Catalysed by 7,8-dihydroneopterin aldolase/epimerase/oxygenase: JAB4_006170.
- 7,8-Dihydroneopterin <=> 7,8-Dihydromonapterin (R11073, EC 5.1.99.8). Catalysed by 7,8-dihydroneopterin aldolase/epimerase/oxygenase: JAB4_006170.
- Dihydrofolate <=> Folate. Dihydrofolate + NAD+ <=> Folate + NADH + H+ (R02235, EC 1.5.1.3). Catalysed by dihydrofolate reductase: dhfrIII.
- Folate => Tetrahydrofolate. Tetrahydrofolate + 2 NAD+ <=> Folate + 2 NADH + 2 H+ (R00937, EC 1.5.1.3). Catalysed by dihydrofolate reductase: dhfrIII.
- Tetrahydrofolate <=> THF-L-glutamate. ATP + Tetrahydrofolate + L-Glutamate <=> ADP + Orthophosphate + THF-L-glutamate (R00942, EC 6.3.2.17). Catalysed by dihydrofolate synthase / folylpolyglutamate synthase: folC.
- Folate => Tetrahydrofolate. Tetrahydrofolate + 2 NADP+ <=> Folate + 2 NADPH + 2 H+ (R00940, EC 1.5.1.3). Catalysed by dihydrofolate reductase: dhfrIII.
- Dihydrofolate <=> Folate. Dihydrofolate + NADP+ <=> Folate + NADPH + H+ (R02236, EC 1.5.1.3). Catalysed by dihydrofolate reductase: dhfrIII.
- 4a-Hydroxytetrahydrobiopterin => Dihydrobiopterin. 4a-Hydroxytetrahydrobiopterin <=> Dihydrobiopterin + H2O (R04734, EC 4.2.1.96). Catalysed by 4a-hydroxytetrahydrobiopterin dehydratase: JAB4_018660.
- 7,8-Dihydrobiopterin => Tetrahydrobiopterin. Tetrahydrobiopterin + NADP+ <=> 7,8-Dihydrobiopterin + NADPH + H+ (R11765, EC 1.5.1.3). Catalysed by dihydrofolate reductase: dhfrIII.
- Molybdoenzyme molybdenum cofactor => Cytidylyl molybdenum cofactor. Molybdoenzyme molybdenum cofactor + CTP <=> Cytidylyl molybdenum cofactor + Diphosphate (R11582, EC 2.7.7.76). Catalysed by molybdenum cofactor cytidylyltransferase: JAB4_009330.
- Chorismate => 4-Amino-4-deoxychorismate. Chorismate + L-Glutamine <=> 4-Amino-4-deoxychorismate + L-Glutamate (R01716, EC 2.6.1.85). Catalysed by para-aminobenzoate synthetase / 4-amino-4-deoxychorismate lyase: menF (JAB4_003730).
- 4-Amino-4-deoxychorismate => 4-Aminobenzoate. 4-Amino-4-deoxychorismate <=> 4-Aminobenzoate + Pyruvate (R05553, EC 4.1.3.38). Catalysed by para-aminobenzoate synthetase / 4-amino-4-deoxychorismate lyase: menF.
- THF-polyglutamate <=> THF-polyglutamate. ATP + THF-polyglutamate(n) + L-Glutamate <=> ADP + Orthophosphate + THF-polyglutamate(n+1) (R04241, EC 6.3.2.17). Catalysed by dihydrofolate synthase / folylpolyglutamate synthase: folC.

## Other genes on the map
- [EC:3.1.3.1]

## Compounds on the reference map, across all species
GTP; Tetrahydrofolate; 5-Phospho-alpha-D-ribose 1-diphosphate; 4-Hydroxybenzoate; Chorismate; Glycolaldehyde; Dihydrobiopterin; Tetrahydrobiopterin; Dihydrofolate; Folate; 4-Aminobenzoate; Sepiapterin; Dihydropteroate; 5,6,7,8-Tetrahydromethanopterin; 6-(Hydroxymethyl)-7,8-dihydropterin; 2,5-Diamino-6-(5-phospho-D-ribosylamino)pyrimidin-4(3H)-one; Pyrimidodiazepine; 7,8-Dihydrobiopterin; THF-polyglutamate; 6-Pyruvoyltetrahydropterin; 6-Lactoyl-5,6,7,8-tetrahydropterin; 6-Hydroxymethyl-7,8-dihydropterin diphosphate; 7,8-Dihydroneopterin; 7,8-Dihydroneopterin 3'-triphosphate; Formamidopyrimidine nucleoside triphosphate; 2,5-Diaminopyrimidine nucleoside triphosphate; Molybdopterin; Dihydroneopterin phosphate; Neopterin; 7,8-Dihydromethanopterin; 2,5-Diamino-6-(5'-triphosphoryl-3',4'-trihydroxy-2'-oxopentyl)-amino-4-oxopyrimidine; Biopterin; THF-L-glutamate; 4-Amino-4-deoxychorismate; 4a-Hydroxytetrahydrobiopterin; 7-Cyano-7-carbaguanine; 7-Aminomethyl-7-carbaguanine; Molybdoenzyme molybdenum cofactor; Precursor Z; Tetrahydrosarcinapterin; Adenylated molybdopterin; Guanylyl molybdenum cofactor; 6-Carboxy-5,6,7,8-tetrahydropterin; 7-Carboxy-7-carbaguanine; L-threo-Tetrahydrobiopterin; 4-(beta-D-Ribofuranosyl)aniline 5'-phosphate; N-[(7,8-Dihydropterin-6-yl)methyl]-4-(beta-D-ribofuranosyl)aniline 5'-phosphate; 7,8-Dihydroneopterin 2'-phosphate; 7,8-Dihydroneopterin 2',3'-cyclic phosphate; 5,6,7,8-Tetrahydromonapterin; 7,8-Dihydromonapterin; 7,8-Dihydroxanthopterin; 7,8-Dihydromonapterin 3'-triphosphate; 4-(beta-D-Ribofuranosyl)phenol 5'-phosphate; (8S)-3',8-Cyclo-7,8-dihydroguanosine 5'-triphosphate; Cytidylyl molybdenum cofactor; Thio-molybdenum cofactor; 6-(1'-Hydroxy-2'-oxopropyl)-tetrahydropterin

## Modules complete in this genome
- Tetrahydrofolate biosynthesis, GTP => THF (M00126)
- Molybdenum cofactor biosynthesis, GTP => molybdenum cofactor (M00880)
- PreQ1 biosynthesis, GTP => 7-Aminomethyl-7-deazaguanine (M00988)

## Related pathways
- Purine metabolism; Benzoate degradation; Phenylalanine, tyrosine and tryptophan biosynthesis; One carbon pool by folate; Methane metabolism
